UMP biosynthesis via de novo pathway in Desulfosporosinus lacus DSM 15449

Class: Pyrimidine metabolism. Proteins placed by automatic annotation (unreviewed entries).

Sub-pathway: (S)-dihydroorotate from bicarbonate
Step 1 of 3: carbamoyl-phosphate synthase (glutamine-hydrolyzing) (EC 6.3.5.5); glutaminase (EC 3.5.1.2). Genes: carA (SAMN02746098_00973, A0A1M5UJ18), carA (SAMN02746098_04346, A0A1M6CIY2)
  hydrogencarbonate + L-glutamine + 2 ATP + H2O = carbamoyl phosphate + L-glutamate + 2 ADP + phosphate + 2 H(+) [RHEA:18633]
  L-glutamine + H2O = L-glutamate + NH4(+) [RHEA:15889]
Step 1 of 3: carbamoyl-phosphate synthase (glutamine-hydrolyzing) (EC 6.3.5.5); carbamoyl-phosphate synthase (ammonia) (EC 6.3.4.16). Genes: carB (SAMN02746098_00972, A0A1M5UJX3), carB (SAMN02746098_04345, A0A1M6CI32)
  hydrogencarbonate + L-glutamine + 2 ATP + H2O = carbamoyl phosphate + L-glutamate + 2 ADP + phosphate + 2 H(+) [RHEA:18633]
  hydrogencarbonate + NH4(+) + 2 ATP = carbamoyl phosphate + 2 ADP + phosphate + 2 H(+) [RHEA:18029]
Step 2 of 3: aspartate carbamoyltransferase (EC 2.1.3.2). Genes: pyrB (SAMN02746098_00975, A0A1M5UJE4)
  carbamoyl phosphate + L-aspartate = N-carbamoyl-L-aspartate + phosphate + H(+) [RHEA:20013]
Step 3 of 3: dihydroorotase (EC 3.5.2.3). Genes: pyrC (SAMN02746098_00974, A0A1M5UIY6)
  (S)-dihydroorotate + H2O = N-carbamoyl-L-aspartate + H(+) [RHEA:24296]

Sub-pathway: orotate from (S)-dihydroorotate (NAD(+) route)
Step 1 of 1: dihydroorotate dehydrogenase (NAD(+)) (EC 1.3.1.14). Genes: pyrD (SAMN02746098_00970, A0A1M5UJ12)
  (S)-dihydroorotate + NAD(+) = orotate + NADH + H(+) [RHEA:13513]
  (S)-dihydroorotate + A = orotate + AH2 [RHEA:18073]

Sub-pathway: UMP from orotate
Step 1 of 2: orotate phosphoribosyltransferase (EC 2.4.2.10). Genes: pyrE (SAMN02746098_00968, A0A1M5UIK7)
  orotidine 5'-phosphate + diphosphate = orotate + 5-phospho-alpha-D-ribose 1-diphosphate [RHEA:10380]
Step 2 of 2: orotidine-5'-phosphate decarboxylase (EC 4.1.1.23). Genes: pyrF (SAMN02746098_00969, A0A1M5UIF0)
  orotidine 5'-phosphate + H(+) = UMP + CO2 [RHEA:11596]
